# Peroxisome - Cylindrospermum stagnale
KEGG pathway csg04146
Organism: Cylindrospermum stagnale (Prokaryotes > Bacteria > Cyanobacteriota > Cylindrospermum)
The steps and any description are KEGG's general ones. This genome's genes are matched to them by orthology.
Class: Cellular Processes > Transport and catabolism

Genes
  Cylst_4771: AMP-forming long-chain acyl-CoA synthetase [K01897; EC 6.2.1.3]
  Cylst_2419: serine-pyruvate aminotransferase/archaeal aspartate aminotransferase [K00830; EC 2.6.1.44, 2.6.1.45, 2.6.1.51]
  Cylst_5707: isocitrate dehydrogenase (NADP) [K00031; EC 1.1.1.42]
  Cylst_0044: catalase [K03781; EC 1.11.1.6]
  Cylst_3987: superoxide dismutase [K04564; EC 1.15.1.1]
  Cylst_5706: superoxide dismutase [K04564; EC 1.15.1.1]
